Organism: Ceratophyllum demersum
Source: MapMan bin assignment (PLAZA 5.0)

Genes assigned to this bin (2):
- CDE02G0123
- CDE06G2510

MapMan bin: Protein translocation > endoplasmic reticulum > co-translational insertion system > Sec61 subcomplex > subunit beta
Identifier: 23.3.1.3.2
Parent bin: Protein translocation > endoplasmic reticulum > co-translational insertion system > Sec61 subcomplex
